Organism: Streptosporangium roseum DSM 43021. Proteins placed by automatic annotation (unreviewed entries).

Sub-pathway: sulfite from sulfate
Step 1 of 3: sulfate adenylyltransferase (EC 2.7.7.4). Genes: cysN (Sros_8600, D2B408)
  sulfate + ATP + H(+) = adenosine 5'-phosphosulfate + diphosphate [RHEA:18133]
Step 2 of 3: adenylyl-sulfate kinase (EC 2.7.1.25). Genes: cysC (Sros_8587, D2B3Z5)
  adenosine 5'-phosphosulfate + ATP = 3'-phosphoadenylyl sulfate + ADP + H(+) [RHEA:24152]

Pathway: hydrogen sulfide biosynthesis (sulfur metabolism) in Streptosporangium roseum DSM 43021.
